Organism: Acidihalobacter ferrooxydans. Proteins placed by automatic annotation (unreviewed entries).

Sub-pathway: malonyl-CoA from acetyl-CoA
Step 1 of 1: biotin carboxylase (EC 6.3.4.14). Genes: BW247_05755 (A0A1P8UFP2), BW247_13850 (A0A1P8UJN6)
  N(6)-biotinyl-L-lysyl-[protein] + hydrogencarbonate + ATP = N(6)-carboxybiotinyl-L-lysyl-[protein] + ADP + phosphate + H(+) [RHEA:13501]
Step 1 of 1: acetyl-CoA carboxytransferase (EC 2.1.3.15). Genes: accD (BW247_07460, A0A1P8UGF9), accA (BW247_09525, A0A1P8UHL9)
  N(6)-carboxybiotinyl-L-lysyl-[protein] + acetyl-CoA = N(6)-biotinyl-L-lysyl-[protein] + malonyl-CoA [RHEA:54728]

Pathway: malonyl-CoA biosynthesis (lipid metabolism) in Acidihalobacter ferrooxydans.
